1-deoxy-D-xylulose 5-phosphate biosynthesis in Marinomonas polaris DSM 16579

Class: Metabolic intermediate biosynthesis. Proteins placed by automatic annotation (unreviewed entries).

Sub-pathway: 1-deoxy-D-xylulose 5-phosphate from D-glyceraldehyde 3-phosphate and pyruvate
Step 1 of 1: 1-deoxy-D-xylulose-5-phosphate synthase (EC 2.2.1.7). Genes: dxs (SAMN02745753_01991, A0A1M5BV18)
  D-glyceraldehyde 3-phosphate + pyruvate + H(+) = 1-deoxy-D-xylulose 5-phosphate + CO2 [RHEA:12605]
